# Glutathione metabolism - Pseudodesulfovibrio methanolicus
KEGG pathway pmen00480
Organism: Pseudodesulfovibrio methanolicus (Prokaryotes > Bacteria > Thermodesulfobacteriota > Pseudodesulfovibrio)
Genes are placed on KEGG's reference pathway by orthology. The organism may not use every step.
Only part of this genome's gene assignments is listed here.
Class: Metabolism > Metabolism of other amino acids

## Reactions
* NADP+ => NADPH. Isocitrate + NADP+ <=> 2-Oxoglutarate + CO2 + NADPH + H+ (R00267, EC 1.1.1.42). Catalysed by isocitrate dehydrogenase: icd (V8V93_08255).
